Organism: Hydrogenimonas, genome GCA_003945285.1 (Campylobacterota); 6 of 9 orthologous groups of one pathway present.

- SecA, Preprotein translocase subunit SecA (COG0653): NNO_0839 (BBG65542.1, 861 aa)
- SecG, Protein translocase subunit SecG (COG1314): NNO_2165 (BBG66868.1, 113 aa)
- SecY, Preprotein translocase subunit SecY (COG0201): NNO_2022 (BBG66725.1, 416 aa)
- Srp, Signal recognition particle GTPase Srp/Ffh (COG0541): NNO_1877 (BBG66580.1, 447 aa)
- FtsY, Signal recognition particle GTPase FtsY (COG0552): NNO_0869 (BBG65572.1, 377 aa)
- YidC, Membrane protein insertase Oxa1/YidC/SpoIIIJ (COG0706): NNO_0956 (BBG65659.1, 531 aa)
Not found in this genome: SecB (COG1952), SecE (COG0690), Oxa1 (COG1422)

Pathway or system: Sec pathway.
